Organism: Wenyingzhuangia fucanilytica. Proteins placed by automatic annotation (unreviewed entries).

Other members. Genes: AXE80_06355 (A0A1B1Y593)

Pathway: dimethylallyl diphosphate biosynthesis (isoprenoid biosynthesis) in Wenyingzhuangia fucanilytica.
